Organism: Streptomyces cupreus. Proteins placed by automatic annotation (unreviewed entries).

Sub-pathway: D-ribose 5-phosphate from beta-D-ribopyranose
Step 2 of 2: ribokinase (EC 2.7.1.15). Genes: rbsK (H4N64_32220, A0A7X1J9I1)
  D-ribose + ATP = D-ribose 5-phosphate + ADP + H(+) [RHEA:13697]

Pathway: D-ribose degradation (carbohydrate metabolism) in Streptomyces cupreus.
